L-methionine biosynthesis via salvage pathway in Candidatus Venteria ishoeyi

Class: Amino-acid biosynthesis. Proteins placed by automatic annotation (unreviewed entries).

Sub-pathway: L-methionine from S-methyl-5-thio-alpha-D-ribose 1-phosphate
Step 1 of 6: S-methyl-5-thioribose-1-phosphate isomerase (EC 5.3.1.23). Genes: mtnA (MBHS_02420, A0A1H6F8V1)
  5-(methylsulfanyl)-alpha-D-ribose 1-phosphate = 5-(methylsulfanyl)-D-ribulose 1-phosphate [RHEA:19989]
  5-deoxy-alpha-D-ribose 1-phosphate = 5-deoxy-D-ribulose 1-phosphate [RHEA:61296]
